Organism: Equus caballus

Ligands in cell-cell communication lists:
- DLL4: listed by ConnectomeDB2025; inferred from the human pair; PMID 12814948, 16219802
- JAG1: listed by ConnectomeDB2025; inferred from the human pair; PMID 36044575

Receptor: NOTCH4